L-isoleucine biosynthesis in Mycobacterium simiae

Class: Amino-acid biosynthesis. Proteins placed by automatic annotation (unreviewed entries).

Sub-pathway: 2-oxobutanoate from L-threonine
Step 1 of 1: threonine ammonia-lyase (EC 4.3.1.19). Genes: ilvA (B5M45_20340, A0A1X0XYJ7), ilvA (F0Q45_15450, A0A5B1BQ99)
  L-threonine = 2-oxobutanoate + NH4(+) [RHEA:22108]

Sub-pathway: L-isoleucine from 2-oxobutanoate
Step 1 of 4: acetolactate synthase (EC 2.2.1.6). Genes: B5M45_29615 (A0A1X0XJA6), B5M45_25645 (A0A1X0XS94), B5M45_24065 (A0A1X0XSZ0), B5M45_23665 (A0A1X0XVX9), B5M45_23670 (A0A1X0XVY4), B5M45_22600 (A0A1X0XWS7), B5M45_18400 (A0A1X0XZW5), B5M45_13700 (A0A1X0Y4J0), B5M45_14685 (A0A1X0Y4U5), B5M45_04085 (A0A1X0YF09), B5M45_02115 (A0A1X0YGT5), B5M45_01085 (A0A1X0YHQ3), F0Q45_23100 (A0A5B1BFJ9), F0Q45_20110 (A0A5B1BK69), F0Q45_08100 (A0A5B1BTP2), ilvN (F0Q45_08105, A0A5B1BTS9), F0Q45_00460 (A0A5B1BW05), F0Q45_01765 (A0A5B1BX04)
  2 pyruvate + H(+) = (2S)-2-acetolactate + CO2 [RHEA:25249]
Step 2 of 4: ketol-acid reductoisomerase (NADP(+)) (EC 1.1.1.86); ketol-acid reductoisomerase [NAD(P)(+)] (EC 1.1.1.383). Genes: ilvC (B5M45_23660, A0A1X0XW34), ilvC (F0Q45_08110, A0A5B1BUD0)
  (2R)-2,3-dihydroxy-3-methylbutanoate + NADP(+) = (2S)-2-acetolactate + NADPH + H(+) [RHEA:22068]
  (2R,3R)-2,3-dihydroxy-3-methylpentanoate + NADP(+) = (S)-2-ethyl-2-hydroxy-3-oxobutanoate + NADPH + H(+) [RHEA:13493]
Step 3 of 4: dihydroxy-acid dehydratase (EC 4.2.1.9). Genes: ilvD (F0Q45_05215, A0A5B1BSD3)
  (2R)-2,3-dihydroxy-3-methylbutanoate = 3-methyl-2-oxobutanoate + H2O [RHEA:24809]
  (2R,3R)-2,3-dihydroxy-3-methylpentanoate = (S)-3-methyl-2-oxopentanoate + H2O [RHEA:27694]
Step 3 of 4: dihydroxy-acid dehydratase (EC 4.2.1.9). Genes: ilvD (B5M45_14040, A0A1X0Y495)
  (2R,3R)-2,3-dihydroxy-3-methylpentanoate = (S)-3-methyl-2-oxopentanoate + H2O [RHEA:27694]
  (2R)-2,3-dihydroxy-3-methylbutanoate = 3-methyl-2-oxobutanoate + H2O [RHEA:24809]
Step 4 of 4: branched-chain-amino-acid transaminase (EC 2.6.1.42). Genes: B5M45_01535 (A0A1X0YGX8)
  L-leucine + 2-oxoglutarate = 4-methyl-2-oxopentanoate + L-glutamate [RHEA:18321]
  L-isoleucine + 2-oxoglutarate = (S)-3-methyl-2-oxopentanoate + L-glutamate [RHEA:24801]
  L-valine + 2-oxoglutarate = 3-methyl-2-oxobutanoate + L-glutamate [RHEA:24813]
Step 4 of 4: branched-chain-amino-acid transaminase (EC 2.6.1.42). Genes: F0Q45_00525 (A0A5B1BXT1)
  L-isoleucine + 2-oxoglutarate = (S)-3-methyl-2-oxopentanoate + L-glutamate [RHEA:24801]
  L-leucine + 2-oxoglutarate = 4-methyl-2-oxopentanoate + L-glutamate [RHEA:18321]
  L-valine + 2-oxoglutarate = 3-methyl-2-oxobutanoate + L-glutamate [RHEA:24813]

Not placed at a step:
Other members. Genes: B5M45_11105 (A0A1X0Y6R9)
